Organism: Sorghum bicolor
Source: MapMan bin assignment (PLAZA 5.0)

Genes assigned to this bin (1):
- LOC8059157 (uncharacterized LOC8059157)

MapMan bin: RNA biosynthesis > organelle machinery > RNA polymerase activities > plastid-encoded RNA polymerase (PEP) complex > regulatory co-factor components > component TAC7
Identifier: 15.6.1.2.3.2
Parent bin: RNA biosynthesis > organelle machinery > RNA polymerase activities > plastid-encoded RNA polymerase (PEP) complex > regulatory co-factor components
